Tyrosine, Tryptophan, and Phenylalanine Metabolism in Clostridium caminithermale DSM 15212
Subsystem of EMBL GEMs Clostridium caminithermale DSM 15212, a genome-scale metabolic model of Clostridium caminithermale DSM 15212. It holds 21 reactions and 37 genes.
The model file names no subsystems; reactions are grouped by the subsystem or pathway that their identifiers have in BiGG, VMH, KEGG or MetaCyc, so a group may be only a fragment of its pathway.

reaction | equation | compartment | EC | gene rule | PMID
3-deoxy-D-arabino-heptulosonate 7-phosphate synthetase | D-Erythrose 4-phosphate + H2O + Phosphoenolpyruvate -> 2-Dehydro-3-deoxy-D-arabino-heptonate 7-phosphate + Phosphate | cytosol | 2.5.1.54 | WP_073149805.1 or WP_073153155.1 or WP_084111881.1 | -
3-dehydroquinate synthase | 2-Dehydro-3-deoxy-D-arabino-heptonate 7-phosphate -> 3-Dehydroquinate + Phosphate | cytosol | 4.2.3.4 | WP_073149801.1 | -
3-dehydroquinate dehydratase, irreversible | 3-Dehydroquinate -> 3-Dehydroshikimate + H2O | cytosol | 4.2.1.10 | WP_073149791.1 | -
Shikimate dehydrogenase | 3-Dehydroshikimate + H+ + NADPH <-> NADP+ + Shikimate | cytosol | 1.1.1.282 | WP_073149795.1 | -
Shikimate kinase | ATP + Shikimate -> ADP + H+ + Shikimate 5-phosphate | cytosol | 2.7.1.71 | WP_073149793.1 | -
3-phosphoshikimate 1-carboxyvinyltransferase | Phosphoenolpyruvate + Shikimate 5-phosphate <-> 5-O-(1-Carboxyvinyl)-3-phosphoshikimate + Phosphate | cytosol | 2.5.1.19 | WP_073149898.1 | -
Chorismate synthase | 5-O-(1-Carboxyvinyl)-3-phosphoshikimate -> Chorismate + Phosphate | cytosol | 4.2.3.5 | WP_073149799.1 | -
Anthranilate synthase | Chorismate + L-Glutamine -> Anthranilate + L-Glutamate + H+ + Pyruvate | cytosol | 4.1.3.27 | WP_073146793.1 or WP_073151802.1 or (WP_073151800.1 and WP_073151802.1) | -
Anthranilate phosphoribosyltransferase | Anthranilate + 5-Phospho-alpha-D-ribose 1-diphosphate -> Diphosphate + N-(5-Phospho-D-ribosyl)anthranilate | cytosol | 2.4.2.18 | WP_073151802.1 or WP_073151804.1 | -
Phosphoribosylanthranilate isomerase (irreversible) | N-(5-Phospho-D-ribosyl)anthranilate -> 1-(2-Carboxyphenylamino)-1-deoxy-D-ribulose 5-phosphate | cytosol | 5.3.1.24 | WP_073151808.1 | -
Indole-3-glycerol-phosphate synthase | 1-(2-Carboxyphenylamino)-1-deoxy-D-ribulose 5-phosphate + H+ -> C'-(3-Indolyl)-glycerol 3-phosphate + CO2 + H2O | cytosol | 4.1.1.48 | WP_073151806.1 | -
Tryptophan synthase (indoleglycerol phosphate) | C'-(3-Indolyl)-glycerol 3-phosphate + L-Serine -> Glyceraldehyde 3-phosphate + H2O + L-Tryptophan | cytosol | 4.2.1.20 | WP_073151809.1 and WP_073151810.1 | -
Tryptophanase (L-tryptophan) | H2O + L-Tryptophan <-> Indole + Ammonium + Pyruvate | cytosol | 4.1.99.1 | WP_073148221.1 | -
Tryptophan synthase (indole) | Indole + L-Serine -> H2O + L-Tryptophan | cytosol | 4.2.1.20 | WP_073151809.1 or WP_084111659.1 | -
Tryptophan synthase (indoleglycerol phosphate) | C'-(3-Indolyl)-glycerol 3-phosphate -> Glyceraldehyde 3-phosphate + Indole | cytosol | 4.2.1.20 | WP_073151810.1 | -
Phenylalanine transaminase | 2-Oxoglutarate + L-Phenylalanine <-> L-Glutamate + Phenylpyruvate | cytosol | 2.6.1.9 | WP_073146531.1 or WP_073146643.1 or WP_073146644.1 or WP_073148865.1 or WP_073150683.1 or WP_073153034.1 or WP_073153671.1 or WP_084111977.1 or WP_084112014.1 | -
Tyrosine transaminase | 2-Oxoglutarate + L-Tyrosine <-> 3-(4-Hydroxyphenyl)pyruvate + L-Glutamate | cytosol | 2.6.1.1, 2.6.1.5, 2.6.1.57 | WP_073146531.1 or WP_073146643.1 or WP_073146644.1 or WP_073150683.1 or WP_073153034.1 or WP_073153671.1 or WP_084111977.1 or WP_084112014.1 | -
Indolepyruvate ferredoxin oxidoreductase (phenylpyvurate) | CoA + Phenylpyruvate + Ferredoxin (oxidized form 4:2) <-> CO2 + H+ + Phenylacetyl-CoA + Ferredoxin (reduced form 4:2) | cytosol | - | (WP_073151723.1 and WP_073152999.1) or (WP_073150621.1 and WP_073150624.1 and WP_073150627.1 and WP_073150629.1) | -
Chorismate mutase | Chorismate -> Prephenate | cytosol | 5.4.99.5 | WP_073149797.1 or WP_073149805.1 or WP_073150355.1 or WP_084111881.1 | -
Prephenate dehydrogenase | NAD+ + Prephenate -> 3-(4-Hydroxyphenyl)pyruvate + CO2 + NADH | cytosol | 1.3.1.12 | WP_073149803.1 | -
Prephenate dehydratase | H+ + Prephenate -> CO2 + H2O + Phenylpyruvate | cytosol | 4.2.1.91 | WP_073149797.1 | -